EMBL GEMs Thermanaerothrix daxensis GNS 1: Transport, extracellular
Organism: Thermanaerothrix daxensis GNS 1
22 reactions and 14 genes.
The model file names no subsystems; reactions are grouped by the subsystem or pathway that their identifiers have in BiGG, VMH, KEGG or MetaCyc, so a group may be only a fragment of its pathway.

- Acetaldehyde [extracellular space] <=> Acetaldehyde [cytosol]. Acetaldehyde reversible transport, spontaneous (no gene).
- Benzoate [extracellular space] <=> Benzoate [cytosol]. Benzoate transport (diffusion), spontaneous (no gene).
- Choline [extracellular space] + H+ [extracellular space] <=> Choline [cytosol] + H+ [cytosol]. Choline transport via proton symport, no gene assigned.
- CO2 [extracellular space] <=> CO2 [cytosol]. CO2 transporter via diffusion, spontaneous (no gene).
- ATP [cytosol] + H2O [cytosol] + Meso-2,6-Diaminoheptanedioate [extracellular space] => Meso-2,6-Diaminoheptanedioate [cytosol] + ADP [cytosol] + H+ [cytosol] + Phosphate [cytosol]. M-diaminopimelic acid ABC transport, no gene assigned.
- Deoxycytidine [extracellular space] + H+ [extracellular space] => Deoxycytidine [cytosol] + H+ [cytosol]. Deoxycytidine transport in via proton symport, no gene assigned.
- H+ [extracellular space] + D-Lactate [extracellular space] <=> H+ [cytosol] + D-Lactate [cytosol]. D lactate transport via proton symport, encoded by WP_054521427.1.
- ATP [cytosol] + H2O [cytosol] + Deoxyribose [extracellular space] => ADP [cytosol] + H+ [cytosol] + Phosphate [cytosol] + Deoxyribose [cytosol]. Deoxyribose transport via ABC system, no gene assigned.
- Ethanolamine [extracellular space] <=> Ethanolamine [cytosol]. Ethanolamine transport via diffusion  extracellular, no gene assigned.
- Formate [extracellular space] <=> Formate [cytosol]. Formate transport via diffusion, encoded by WP_054522288.1.
- H2O [extracellular space] <=> H2O [cytosol]. H2O transport via diffusion, spontaneous (no gene).
- Hydrogen sulfide [extracellular space] <=> Hydrogen sulfide [cytosol]. H2St, spontaneous (no gene).
- H+ [extracellular space] + Melibiose [extracellular space] => H+ [cytosol] + Melibiose [cytosol]. Melibiose transport in via symport, encoded by WP_083461804.1.
- Sodium [cytosol] + H+ [extracellular space] => H+ [cytosol] + Sodium [extracellular space]. Sodium proton antiporter  HNA is 11, encoded by WP_054520469.1 or WP_054520470.1 or WP_054520471.1 or WP_054520472.1 or WP_054520473.1 or WP_054520474.1 or WP_054520475.1 or WP_054522600.1.
- Ammonium [extracellular space] <=> Ammonium [cytosol]. Ammonia reversible transport, spontaneous (no gene).
- O2 [extracellular space] <=> O2 [cytosol]. O2 transport  diffusion, spontaneous (no gene).
- H+ [extracellular space] + Phosphate [extracellular space] <=> H+ [cytosol] + Phosphate [cytosol]. Phosphate reversible transport via symport, encoded by WP_054520305.1.
- H+ [extracellular space] + Putrescine [extracellular space] => H+ [cytosol] + Putrescine [cytosol]. Putrescine transport in via proton symport, reversible, no gene assigned.
- Sodium [extracellular space] + L-Serine [extracellular space] => Sodium [cytosol] + L-Serine [cytosol]. L-serine via sodium symport, no gene assigned.
- 2 Sodium [extracellular space] + Sulfate [extracellular space] => 2 Sodium [cytosol] + Sulfate [cytosol]. SO4t4 2, encoded by WP_083461921.1.
- Spermidine [cytosol] + H+ [extracellular space] => H+ [cytosol] + Spermidine [extracellular space]. Spermidine transport out via proton antiport, encoded by WP_054521828.1.
- H+ [extracellular space] + Thiamin [extracellular space] => H+ [cytosol] + Thiamin [cytosol]. Thiamine transport in via proton symport, no gene assigned.